One subsystem of AGORA2 Leuconostoc mesenteroides subsp mesenteroides ATCC 8293, a genome-scale metabolic model of Leuconostoc mesenteroides subsp mesenteroides ATCC 8293, version 2.01: 30 reactions and 25 genes.
Reactions are grouped by the subsystem they have in other AGORA2 strains.

1. alcophosphamide:NAD+ oxidoreductase
   Aldophosphamide + H+ + NADH <=> Alcophosphamide + NAD+  (cytoplasm)
   Genes: adhE or adhP or LEUM_RS02945

2. 2-carboxybenzaldehyde dehydrogenase
   H2O + NAD+ + o-Formylbenzoic acid <=> 2 H+ + NADH + Phthalate  (cytoplasm)
   Genes: LEUM_RS09445 or LEUM_RS09445

3. cyclohexanol:NAD+ oxidoreductase
   Cyclohexanone + H+ + NADH <=> Cyclohexanol + NAD+  (cytoplasm)
   Genes: LEUM_RS09795 or LEUM_RS09785

4. cis-3-Chloro-2-propene-1-ol:NAD+ oxidoreductase
   cis-3-Chloro-2-propene-1-ol + NAD+ <=> cis-3-Chloroallyl aldehyde + H+ + NADH  (cytoplasm)
   Genes: adhP or LEUM_RS02945 or adhE

5. Cyromazine hydrolase
   Cyclopropylmelamine + H2O + H+ <=> N-Cyclopropylammeline + Ammonium  (cytoplasm)
   Genes: LEUM_RS02240

6. N-Cyclopropylammeline Hydrolase
   N-Cyclopropylammeline + H2O + H+ <=> N-Cyclopropylammelide + Ammonium  (cytoplasm)
   Genes: LEUM_RS02240

7. N-Cyclopropylammelide Hydrolase
   N-Cyclopropylammelide + H2O + H+ <=> Cyanuric acid + Cyclopropylamine  (cytoplasm)
   Genes: LEUM_RS02240

8. citalopram aldehyde:oxygen oxidoreductase
   Citalopram aldehyde + H2O + O2 => Citalopram propionic acid + Hydrogen peroxide + H+  (cytoplasm)
   Genes: LEUM_RS05285

9. 5-deoxy-5-fluorocytidine aminohydrolase
   5-Deoxy-5-fluorocytidine + H2O + H+ <=> 5-Deoxy-5-fluorouridine + Ammonium  (cytoplasm)
   Genes: LEUM_RS02245

10. formaldehyde:NAD+ oxidoreductase (mycothiol-formylating)
   formaldehyde + Mycothiol + NAD+ <=> H+ + NADH + S-Formylmycothiol  (cytoplasm)
   Genes: LEUM_RS09445 or LEUM_RS09445

11. N-Formimino-L-aspartate iminohydrolase
   H2O + N-Formimino-L-aspartate <=> N-Formyl-L-aspartate + Ammonium  (cytoplasm)
   Genes: LEUM_RS05630

12. 5-fluorouridine monophosphate:diphosphate phospho-alpha-D-ribosyl-transferase
   5-Fluorouracil + H+ + 5-Phospho-alpha-D-ribose 1-diphosphate <=> 5-Fluorouridine monophosphate + Diphosphate  (cytoplasm)
   Genes: WP_011679155.1 or purF or purF

13. ATP:guanidinoethyyl-methyl-phosphate phosphotransferase
   ATP + Guanidinoethyl methyl phosphate <=> ADP + H+ + N-Phosphoguanidinoethyl methyl phosphate  (cytoplasm)
   Genes: LEUM_RS01175

14. 2-hydroxybiphenyl-2-sulfinate sulfohydrolase
   H2O + 2-(2-Hydroxyphenyl)benzenesulfinate <=> 2-Hydroxybiphenyl + H+ + Sulfite  (cytoplasm)
   Genes: LEUM_RS04380 or LEUM_RS04035 or LEUM_RS04370 or LEUM_RS04035 or LEUM_RS04380 or LEUM_RS04370

15. Trichloroethanol:NAD+ Oxidoreductase, EC 1.1.1.1
   Chloral Hydrate + H+ + NADH => Trichloroethanol + H2O + NAD+  (cytoplasm)
   Genes: adhE or adhP or LEUM_RS02945

16. 4-Hydroxymethylsalicylaldehyde: NAD+ Oxidoreductase
   2-Hydroxy-4-hydroxymethyl-benzaldehyde + H2O + NAD+ <=> 4-Hydroxymethylsalicylate + 2 H+ + NADH  (cytoplasm)
   Genes: LEUM_RS09445 or LEUM_RS09445

17. 1-Hydroxy-2-naphthaldehyde: NAD+ Oxidoreductase
   1-Hydroxy-2-naphthaldehyde + H2O + NAD+ <=> 1-Hydroxy-2-naphthoate + 2 H+ + NADH  (cytoplasm)
   Genes: LEUM_RS09445 or LEUM_RS09445

18. 4-hydroxy-5-phenyltetrahydro-1,3-oxazin-2-one:NAD+ oxidoreductase
   4-Hydroxy-5-phenyltetrahydro-1,3-oxazin-2-one + NAD+ <=> 5-Phenyl-1,3-oxazinane-2,4-dione + H+ + NADH  (cytoplasm)
   Genes: LEUM_RS02945 or adhP or adhE

19. 4-Methylbenzyl alcohol:NAD+ oxidoreductase
   4-Methylbenzyl alcohol + NAD+ <=> H+ + NADH + p-Formyltoluene  (cytoplasm)
   Genes: LEUM_RS09785 or LEUM_RS09795

20. ATP:5-methyldeoxycytidine-5-phosphate phosphotransferase
   ATP + Deoxy-5-methylcytidylate <=> 5-Methyldeoxycytidine diphosphate + ADP  (cytoplasm)
   Genes: pyrH

21. 3-Methylsalicylaldehyde: NAD+ Oxidoreductase
   H2O + 2-Hydroxy-3-methylbenzaldehyde + NAD+ <=> 3-Methylsalicylate + 2 H+ + NADH  (cytoplasm)
   Genes: LEUM_RS09445 or LEUM_RS09445

22. 1-Naphthaldehyde: NAD+ Oxidoreductase
   1-Naphthaldehyde + H2O + NAD+ <=> alpha-Naphthoic acid + 2 H+ + NADH  (cytoplasm)
   Genes: LEUM_RS09445 or LEUM_RS09445

23. 2-Naphthaldehyde: NAD+ Oxidoreductase
   2-Naphthaldehyde + H2O + NAD+ <=> beta-Naphthoic acid + 2 H+ + NADH  (cytoplasm)
   Genes: LEUM_RS09445 or LEUM_RS09445

24. Pentanamide amidohydrolase
   H2O + Pentanamide <=> Valeric Acid + Ammonium  (cytoplasm)
   Genes: pxpB or LEUM_RS04830

25. Phenylethylalcohol:NAD+ oxidoreductase
   NAD+ + Phenylethyl alcohol <=> H+ + NADH + phenylacetaldehyde  (cytoplasm)
   Genes: LEUM_RS09795 or LEUM_RS09785

26. 2-phenyl-1,3-propanediol monocarbamate:NAD+ oxidoreductase
   2-Phenyl-1,3-propanediol monocarbamate + NAD+ <=> 3-Carbamoyl-2-phenylpropionaldehyde + H+ + NADH  (cytoplasm)
   Genes: LEUM_RS02945 or adhP or adhE

27. ATP:streptomycin 6-phosphotransferase
   ATP + Streptomycin <=> ADP + Streptomycin 6-phosphate  (cytoplasm)
   Genes: LEUM_RS03015 or LEUM_RS01415 or LEUM_RS01415 or LEUM_RS03015

28. trans-3-Chloro-2-propene-1-ol:NAD+ oxidoreductase
   NAD+ + trans-3-Chloro-2-propene-1-ol <=> H+ + NADH + trans-3-Chloroallyl aldehyde  (cytoplasm)
   Genes: adhE or adhP or LEUM_RS02945

29. 6-thioinosine 5-monophosphate:NAD+ oxidoreductase
   6-Thioinosine 5-monophosphate + H2O + NAD+ <=> 6-Thioxanthine 5-monophosphate + H+ + NADH  (cytoplasm)
   Genes: LEUM_RS03160

30. ATP:viomycin O-phosphotransferase
   ATP + Viomycin <=> ADP + H+ + O-Phosphoviomycin  (cytoplasm)
   Genes: LEUM_RS03795 or LEUM_RS07720 or LEUM_RS08255 or LEUM_RS03795

Genes: adhE, adhP, LEUM_RS02945, LEUM_RS09445, LEUM_RS09795, LEUM_RS09785, LEUM_RS02240, LEUM_RS05285, LEUM_RS02245, LEUM_RS05630, WP_011679155.1, purF, LEUM_RS01175, LEUM_RS04380, LEUM_RS04035, LEUM_RS04370, pyrH, pxpB, LEUM_RS04830, LEUM_RS03015, LEUM_RS01415, LEUM_RS03160, LEUM_RS03795, LEUM_RS07720, LEUM_RS08255

Subsystem: Xenobiotics metabolism